Amino Acid Metabolism in Eubacterium coprostanoligenes ATCC 51222
Subsystem of EMBL GEMs Eubacterium coprostanoligenes ATCC 51222, a genome-scale metabolic model of Eubacterium coprostanoligenes ATCC 51222. It holds 4 reactions and 4 genes.
The model file names no subsystems; reactions are grouped by the subsystem or pathway that their identifiers have in BiGG, VMH, KEGG or MetaCyc, so a group may be only a fragment of its pathway.

- LL-2,6-Diaminoheptanedioate + 2-Oxoglutarate -> L-Glutamate + H+ + H2O + 2,3,4,5-Tetrahydrodipicolinate in the cytosol. LL-diaminopimelate aminotransferase (EC 2.6.1.83), encoded by WP_078767769.1.
- N2-Acetyl-L-ornithine + L-Glutamate <-> N-Acetyl-L-glutamate + Ornithine in the cytosol. Ornithine transacetylase (EC 2.3.1.35), encoded by WP_078768181.1.
- Glyceraldehyde 3-phosphate + L-Glutamine + Alpha-D-Ribose 5-phosphate -> L-Glutamate + H+ + 3 H2O + Phosphate + Pyridoxal 5'-phosphate in the cytosol. Pyridoxal-5-phosphate synthase, encoded by WP_078768025.1 and WP_078768026.1.
- L-Homoserine + O-Phospho-L-serine -> O-Phospho-L-homoserine + L-Serine in the cytosol. Phosphoserine:homoserine phosphotransferase, no gene assigned.